Organism: Desulfomonile tiedjei DSM 6799, genome GCF_000266945.1 (Thermodesulfobacteriota); 21 of 21 orthologous groups of one pathway present.

- RpsA, Ribosomal protein S1 (COG0539): DESTI_RS14250 (WP_014810673.1, 486 aa), DESTI_RS17800 (WP_014811358.1, 578 aa)
- RpsB, Ribosomal protein S2 (COG0052): DESTI_RS19720 (WP_014811740.1, 275 aa)
- RpsC, Ribosomal protein S3 (COG0092): DESTI_RS26135 (WP_014812957.1, 214 aa)
- RpsD, Ribosomal protein S4 or related protein (COG0522): DESTI_RS26225 (WP_014812976.1, 208 aa)
- RpsE, Ribosomal protein S5 (COG0098): DESTI_RS26190 (WP_272913421.1, 173 aa)
- RpsF, Ribosomal protein S6 (COG0360): DESTI_RS28510 (WP_014809118.1, 164 aa)
- RpsG, Ribosomal protein S7 (COG0049): DESTI_RS26085 (WP_014812948.1, 156 aa)
- RpsH, Ribosomal protein S8 (COG0096): DESTI_RS26175 (WP_014812965.1, 134 aa)
- RpsI, Ribosomal protein S9 (COG0103): DESTI_RS02000 (WP_014808294.1, 130 aa)
- RpsJ, Ribosomal protein S10 (COG0051): DESTI_RS26100 (WP_014812950.1, 104 aa)
- RpsK, Ribosomal protein S11 (COG0100): DESTI_RS26220 (WP_014812975.1, 129 aa)
- RpsL, Ribosomal protein S12 (COG0048): DESTI_RS26080 (WP_014812947.1, 123 aa)
- RpsM, Ribosomal protein S13 (COG0099): DESTI_RS26215 (WP_014812974.1, 122 aa)
- RpsN, Ribosomal protein S14 (COG0199): DESTI_RS26170 (WP_014812964.1, 61 aa)
- RpsO, Ribosomal protein S15P/S13E (COG0184): DESTI_RS20160 (WP_014811829.1, 89 aa)
- RpsP, Ribosomal protein S16 (COG0228): DESTI_RS01845 (WP_014808263.1, 85 aa)
- RpsQ, Ribosomal protein S17 (COG0186): DESTI_RS26150 (WP_014812960.1, 95 aa)
- RpsR, Ribosomal protein S18 (COG0238): DESTI_RS06275 (WP_014809119.1, 80 aa)
- RpsS, Ribosomal protein S19 (COG0185): DESTI_RS26125 (WP_014812955.1, 94 aa)
- RpsT, Ribosomal protein S20 (COG0268): DESTI_RS14295 (WP_014810682.1, 84 aa)
- RpsU, Ribosomal protein S21 (COG0828): DESTI_RS19440 (WP_014811680.1, 66 aa), DESTI_RS21455 (WP_014812078.1, 69 aa)

Pathway or system: Ribosome 30S subunit.
